Organism: Halarchaeum sp. CBA1220, genome GCF_003721175.2 (Euryarchaeota); 1 of 12 orthologous groups of one pathway present.

- RlmE, 23S rRNA U2552 (ribose-2'-O)-methylase RlmE/FtsJ (COG0293; EC 2.1.1.166): EFA46_RS03555 (WP_218182536.1, 258 aa)
  uridine(2552) in 23S rRNA + S-adenosyl-L-methionine = 2'-O-methyluridine(2552) in 23S rRNA + S-adenosyl-L-homocysteine + H(+)
Not found in this genome: RlmF (COG3129), RlmH (COG1576), RlmJ (COG2961), RlmK (COG1092), RlmL (COG0116), RlmM (COG2933), RlmN (COG0820), RlhA (COG0826), RluA (COG0564), MrnC (COG1939), YhaM (COG3481)

Pathway or system: 23S rRNA modification.
